Nitrogen metabolism in Vigna radiata var. radiata

Class: Energy metabolism. Proteins placed by automatic annotation (unreviewed entries).

Member: glutamate synthase (NADH) (EC 1.4.1.14). Genes: LOC106764633 (A0A1S3UEE3), LOC106775673 (A0A1S3VIX0)
  2 L-glutamate + NAD(+) = L-glutamine + 2-oxoglutarate + NADH + H(+) [RHEA:13753]
Other members. Genes: LOC106752554 (A0A1S3T7J8)
